# DNA damage response > interstrand crosslink (ICL) repair > dsDNA helicase (FANCJ)

Organism: Calamus simplicifolius
Source: MapMan bin assignment (PLAZA 5.0)

Genes assigned to this bin (1):
- CALSI_Maker00044785

Identifier: 14.8.2
Parent bin: DNA damage response > interstrand crosslink (ICL) repair
